tRNA modification in Undibacterium parvum DSM 23061

Genome GCF_003955735.1 (Betaproteobacteria); 37 of 67 orthologous groups present.

- DusA, tRNA-dihydrouridine synthase (COG0042; EC 1.3.1.91): EJN92_RS02205 (WP_126126331.1, 334 aa), EJN92_RS13235 (WP_126128262.1, 336 aa)
  (1) 5,6-dihydrouridine(20) in tRNA + NADP(+) = uridine(20) in tRNA + NADPH + H(+). (2) 5,6-dihydrouridine(20) in tRNA + NAD(+) = uridine(20) in tRNA + NADH + H(+)
- MiaA, tRNA A37 N6-isopentenylltransferase MiaA (COG0324; EC 2.5.1.75): EJN92_RS03505 (WP_126126552.1, 317 aa)
  adenosine(37) in tRNA + dimethylallyl diphosphate = N(6)-dimethylallyladenosine(37) in tRNA + diphosphate
- MiaB, tRNA A37 methylthiotransferase MiaB (COG0621; EC 2.8.4.3): EJN92_RS00190 (WP_126125985.1, 463 aa), EJN92_RS02455 (WP_126126373.1, 441 aa)
  N(6)-dimethylallyladenosine(37) in tRNA + (sulfur carrier)-SH + AH2 + 2 S-adenosyl-L-methionine = 2-methylsulfanyl-N(6)-dimethylallyladenosine(37) in tRNA + (sulfur carrier)-H + 5'-deoxyadenosine + L-methionine + A + S-adenosyl-L-homocysteine + 2 H(+)
- TsaB, tRNA A37 threonylcarbamoyladenosine modification protein TsaB (COG1214): EJN92_RS19295 (WP_126129319.1, 228 aa)
- TsaC, tRNA A37 threonylcarbamoyladenosine synthetase subunit TsaC/SUA5/YrdC (COG0009; EC 2.7.7.87): EJN92_RS02475 (WP_265415603.1, 337 aa), EJN92_RS18135 (WP_126129106.1, 207 aa)
  L-threonine + hydrogencarbonate + ATP = L-threonylcarbamoyladenylate + diphosphate + H2O
- TsaD, tRNA A37 threonylcarbamoyltransferase TsaD (COG0533; EC 2.3.1.234): EJN92_RS14975 (WP_126128560.1, 341 aa)
  L-threonylcarbamoyladenylate + adenosine(37) in tRNA = N(6)-L-threonylcarbamoyladenosine(37) in tRNA + AMP + H(+)
- TsaE, tRNA A37 threonylcarbamoyladenosine biosynthesis protein TsaE (COG0802): EJN92_RS03480 (WP_126126548.1, 160 aa)
- TcdA, tRNA A37 threonylcarbamoyladenosine dehydratase (COG1179): EJN92_RS05650 (WP_126126916.1, 277 aa)
- TrmB, tRNA G46 N7-methylase TrmB (COG0220; EC 2.1.1.33): EJN92_RS04330 (WP_194074963.1, 239 aa)
  guanosine(46) in tRNA + S-adenosyl-L-methionine = N(7)-methylguanosine(46) in tRNA + S-adenosyl-L-homocysteine
- TrmD, tRNA G37 N-methylase TrmD (COG0336; EC 2.1.1.228): EJN92_RS15345 (WP_126128625.1, 248 aa)
  guanosine(37) in tRNA + S-adenosyl-L-methionine = N(1)-methylguanosine(37) in tRNA + S-adenosyl-L-homocysteine + H(+)
- MnmA, tRNA U34 2-thiouridine synthase MnmA/TrmU, contains the PP-loop ATPase domain (COG0482; EC 2.8.1.13): EJN92_RS12930 (WP_265415615.1, 356 aa)
  S-sulfanyl-L-cysteinyl-[protein] + uridine(34) in tRNA + AH2 + ATP = 2-thiouridine(34) in tRNA + L-cysteinyl-[protein] + A + AMP + diphosphate + H(+)
- MnmE, tRNA U34 5-carboxymethylaminomethyl modifying GTPase MnmE/TrmE (COG0486): EJN92_RS10425 (WP_126127760.1, 472 aa)
- MnmG, tRNA U34 5-carboxymethylaminomethyl modifying enzyme MnmG/GidA (COG0445): EJN92_RS08980 (WP_126127504.1, 651 aa)
- PcnB, tRNA nucleotidyltransferase/poly(A) polymerase (COG0617; EC 2.7.7.72): EJN92_RS13155 (WP_126128247.1, 414 aa), EJN92_RS15045 (WP_126128573.1, 454 aa)
  a tRNA precursor + 2 CTP + ATP = a tRNA with a 3' CCA end + 3 diphosphate
- QueA, S-adenosylmethionine:tRNA-ribosyltransferase-isomerase (queuine synthetase) (COG0809; EC 2.4.99.17): EJN92_RS13425 (WP_126128299.1, 359 aa)
  7-aminomethyl-7-carbaguanosine(34) in tRNA + S-adenosyl-L-methionine = epoxyqueuosine(34) in tRNA + adenine + L-methionine + 2 H(+)
- QueC, 7-cyano-7-deazaguanine synthase (queuosine biosynthesis) (COG0603; EC 6.3.4.20): EJN92_RS11790 (WP_126128001.1, 235 aa)
  7-carboxy-7-carbaguanine + NH4(+) + 2 ATP = 7-cyano-7-carbaguanine + 2 AMP + 2 diphosphate + 2 H(+)
- QueD, 6-pyruvoyl-tetrahydropterin synthase (COG0720; EC 4.1.2.50): EJN92_RS18640 (WP_126129199.1, 147 aa)
  7,8-dihydroneopterin 3'-triphosphate + H2O = 6-carboxy-5,6,7,8-tetrahydropterin + triphosphate + acetaldehyde + 2 H(+)
- QueE, 7-carboxy-7-deazaguanine synthase NrdG/QueE (COG0602; EC:4.3.99.3): EJN92_RS02960 (WP_126126460.1, 218 aa), EJN92_RS18635 (WP_126129198.1, 211 aa)
  6-carboxy-5,6,7,8-tetrahydropterin + H(+) = 7-carboxy-7-carbaguanine + NH4(+)
- QueFC, NADPH-dependent 7-cyano-7-deazaguanine reductase QueF, C-terminal domain (COG0780; EC 1.7.1.13): EJN92_RS12530 (WP_126128131.1, 281 aa)
  7-aminomethyl-7-carbaguanine + 2 NADP(+) = 7-cyano-7-carbaguanine + 2 NADPH + 3 H(+)
- QueG, Epoxyqueuosine reductase QueG (queuosine biosynthesis) (COG1600; EC 1.17.99.6): EJN92_RS03405 (WP_126126538.1, 357 aa)
  epoxyqueuosine(34) in tRNA + AH2 = queuosine(34) in tRNA + A + H2O
- SelU, tRNA 2-selenouridine synthase SelU, contains rhodanese domain (COG2603; EC 2.5.1.-): EJN92_RS18910 (WP_126129249.1, 351 aa)
- SpoU, tRNA G18 (ribose-2'-O)-methylase SpoU (COG0566; EC 2.1.1.34): EJN92_RS00500 (WP_126126042.1, 246 aa), EJN92_RS18050 (WP_126129090.1, 260 aa)
  guanosine(18) in tRNA + S-adenosyl-L-methionine = 2'-O-methylguanosine(18) in tRNA + S-adenosyl-L-homocysteine + H(+)
- TadA, tRNA(Arg) A34 adenosine deaminase TadA (COG0590; EC 3.5.4.33): EJN92_RS18645 (WP_126129200.1, 177 aa)
  adenosine(34) in tRNA + H2O + H(+) = inosine(34) in tRNA + NH4(+)
- RluF, tRNA(Tyr)-35 pseudouridylate synthase RluF (COG1187): EJN92_RS02905 (WP_126126450.1, 240 aa), EJN92_RS03030 (WP_194074960.1, 572 aa), EJN92_RS07120 (WP_126127172.1, 237 aa), EJN92_RS17465 (WP_126128983.1, 248 aa), EJN92_RS17810 (WP_126129046.1, 184 aa)
- Tgt, Queuine/archaeosine tRNA-ribosyltransferase (COG0343; EC 2.4.2.29): EJN92_RS13430 (WP_126128300.1, 377 aa)
  7-aminomethyl-7-carbaguanine + guanosine(34) in tRNA = 7-aminomethyl-7-carbaguanosine(34) in tRNA + guanine
- TilS, tRNA(Ile)-lysidine synthase TilS/MesJ or tRNA-C32 2-thiocytidine synthase TtcA (COG0037; EC 6.3.4.19;EC 2.8.1.-): EJN92_RS00455 (WP_170174840.1, 460 aa), EJN92_RS07385 (WP_126127218.1, 308 aa)
  cytidine(34) in tRNA(Ile2) + L-lysine + ATP = lysidine(34) in tRNA(Ile2) + AMP + diphosphate + H(+)
- Trm4, tRNA-C34 or C48 C5-methylase Trm4/Trm9 (COG0144; EC:2.1.1.229;EC 2.1.1.-): EJN92_RS09980 (WP_227869825.1, 434 aa), EJN92_RS16540 (WP_126128823.1, 430 aa)
  5-(carboxymethyl)uridine(34) in tRNA + S-adenosyl-L-methionine = 5-(2-methoxy-2-oxoethyl)uridine(34) in tRNA + S-adenosyl-L-homocysteine
- Trm7, tRNA-C32/G34 (ribose-2'-O)-methylase Trm7 (COG0293; EC 2.1.1.205): EJN92_RS19455 (WP_126129346.1, 212 aa)
  cytidine(32)/guanosine(34) in tRNA + 2 S-adenosyl-L-methionine = 2'-O-methylcytidine(32)/2'-O-methylguanosine(34) in tRNA + 2 S-adenosyl-L-homocysteine + 2 H(+)
- TrmA, tRNA/tmRNA/rRNA uracil-C5-methylase, TrmA/RlmC/RlmD family (COG2265; EC 2.1.1.35;EC 2.1.1.189;EC 2.1.1.190): EJN92_RS17230 (WP_126128945.1, 444 aa)
  uridine(54) in tRNA + S-adenosyl-L-methionine = 5-methyluridine(54) in tRNA + S-adenosyl-L-homocysteine + H(+); uridine(747) in 23S rRNA + S-adenosyl-L-methionine = 5-methyluridine(747) in 23S rRNA + S-adenosyl-L-homocysteine + H(+); uridine(1939) in 23S rRNA + S-adenosyl-L-methionine = 5-methyluridine(1939) in 23S rRNA + S-adenosyl-L-homocysteine + H(+)
- TrmJ, tRNA-C32,U32 (ribose-2'-O)-methylase TrmJ or a related methyltransferase (COG0565; EC 2.1.1.200): EJN92_RS00330 (WP_126126012.1, 252 aa)
  (1) cytidine(32) in tRNA + S-adenosyl-L-methionine = 2'-O-methylcytidine(32) in tRNA + S-adenosyl-L-homocysteine + H(+). (2) uridine(32) in tRNA + S-adenosyl-L-methionine = 2'-O-methyluridine(32) in tRNA + S-adenosyl-L-homocysteine + H(+)
- CmoB, tRNA-U34 carboxymethyltransferase CmoB (COG0500; EC 2.5.1.-): EJN92_RS08740 (WP_126127458.1, 363 aa)
- CmoM, tRNA-U34 5-carboxymethoxyuridine methylase CmoM (COG2227; EC:2.1.1.-): EJN92_RS06385 (WP_126127038.1, 242 aa), EJN92_RS12580 (WP_126128141.1, 204 aa), EJN92_RS13935 (WP_126128379.1, 234 aa)
- TapT, tRNA-U47 aminocarboxypropyltransferase TapT (COG1187; EC:2.5.1.25): EJN92_RS02905 (WP_126126450.1, 240 aa), EJN92_RS03030 (WP_194074960.1, 572 aa), EJN92_RS07120 (WP_126127172.1, 237 aa), EJN92_RS17465 (WP_126128983.1, 248 aa), EJN92_RS17810 (WP_126129046.1, 184 aa)
  a uridine in tRNA + S-adenosyl-L-methionine = a 3-[(3S)-3-amino-3-carboxypropyl]uridine in tRNA + S-methyl-5'-thioadenosine + H(+)
- TrmL, tRNA(Leu) C34 or U34 (ribose-2'-O)-methylase TrmL, contains SPOUT domain (COG0219; EC 2.1.1.207): EJN92_RS11910 (WP_126128023.1, 156 aa)
  (1) cytidine(34) in tRNA + S-adenosyl-L-methionine = 2'-O-methylcytidine(34) in tRNA + S-adenosyl-L-homocysteine + H(+). (2) 5-carboxymethylaminomethyluridine(34) in tRNA(Leu) + S-adenosyl-L-methionine = 5-carboxymethylaminomethyl-2'-O-methyluridine(34) in tRNA(Leu) + S-adenosyl-L-homocysteine + H(+)
- Trm14, tRNA-G6 N2-methylase Trm14 (COG0116; EC 2.1.1.256): EJN92_RS14815 (WP_194074940.1, 404 aa)
  guanosine(6) in tRNA + S-adenosyl-L-methionine = N(2)-methylguanosine(6) in tRNA + S-adenosyl-L-homocysteine + H(+)
- TruA, tRNA-U38,U39,U40 pseudouridine synthase TruA (COG0101; EC 5.4.99.12): EJN92_RS01155 (WP_126126156.1, 280 aa)
  uridine(38/39/40) in tRNA = pseudouridine(38/39/40) in tRNA
- TruB, tRNA-U55 pseudouridine synthase TruB (COG0130; EC 5.4.99.25): EJN92_RS03005 (WP_126126468.1, 309 aa)
  uridine(55) in tRNA = pseudouridine(55) in tRNA
Not found in this genome: MiaE (COG4445), Bud32 (COG3642), Pcc1 (COG2892), Trm11 (COG1041), MnmC (COG4121), CCA1 (COG1746), Cgi121 (COG1617), Gcd14 (COG2519), Pus10 (COG1258), SEN2 (COG1676), Tan1 (COG1818), Thg1 (COG4021), TiaS (COG1571), TmcA (COG1444), TmcAL (COG1323), Trl1 (COG5324), Trm5 (COG2520), TrmFO (COG1206), Dcm (COG0270), TrmK (COG2384), TrmN6 (COG4123), TrmO (COG1720), TrmR (COG4122), TrmY (COG1901), Trm1 (COG1867), Trm10 (COG2419), TruD (COG0585), Tyw1 (COG0731), Tyw3 (COG1590),  (COG2117)
